Glutamate metabolism in Caballeronia concitans
Subsystem of EMBL GEMs Caballeronia concitans, a genome-scale metabolic model of Caballeronia concitans. It holds 6 reactions and 7 genes.
The model file names no subsystems; reactions are grouped by the subsystem or pathway that their identifiers have in BiGG, VMH, KEGG or MetaCyc, so a group may be only a fragment of its pathway.

1. Glutaminase (GLUNpp), EC 6.3.5.5
   L-Glutamine + H2O -> L-Glutamate + Ammonium  (periplasm)
   Genes: WP_040049469.1

2. Glutamine synthetase (GLNS), EC 6.3.1.2
   ATP + L-Glutamate + Ammonium -> ADP + L-Glutamine + H+ + Phosphate  (cytosol)
   Genes: WP_040048799.1 or WP_040050350.1

3. Glutaminase (GLUN), EC 6.3.5.5
   L-Glutamine + H2O -> L-Glutamate + Ammonium  (cytosol)
   Genes: WP_040049469.1

4. Glutamate dehydrogenase  NAD (GLUDxi), EC 1.4.1.4
   L-Glutamate + H2O + Nicotinamide adenine dinucleotide -> 2-Oxoglutarate + H+ + Nicotinamide adenine dinucleotide - reduced + Ammonium  (cytosol)
   Genes: WP_040052983.1 or WP_040053362.1

5. Glutamate dehydrogenase (NADP) (GLUDy), EC 1.4.1.4
   L-Glutamate + H2O + Nicotinamide adenine dinucleotide phosphate <-> 2-Oxoglutarate + H+ + Nicotinamide adenine dinucleotide phosphate - reduced + Ammonium  (cytosol)
   Genes: WP_040052983.1

6. Glutamate synthase (NADPH) (GLUSy), EC 1.4.1.13
   2-Oxoglutarate + L-Glutamine + H+ + Nicotinamide adenine dinucleotide phosphate - reduced -> 2 L-Glutamate + Nicotinamide adenine dinucleotide phosphate  (cytosol)
   Genes: WP_040050435.1 and WP_040050436.1